Thyroid hormone biosynthesis in Notothenia coriiceps

Class: Hormone biosynthesis. Proteins placed by automatic annotation (unreviewed entries).

Member: NAD(P)H oxidase (H2O2-forming) (EC 1.6.3.1). Genes: duox (A0A6I9P6Z0)
  NADPH + O2 + H(+) = H2O2 + NADP(+) [RHEA:11260]
  NADH + O2 + H(+) = H2O2 + NAD(+) [RHEA:11264]
